Ubiquinone biosynthesis in Zosterops lateralis melanops

Class: Cofactor biosynthesis. Proteins placed by automatic annotation (unreviewed entries).

Member: 2-methoxy-6-polyprenyl-1,4-benzoquinol methylase (EC 2.1.1.201). Genes: COQ5 (A0A8D2PE01)
  a 2-methoxy-6-(all-trans-polyprenyl)benzene-1,4-diol + S-adenosyl-L-methionine = a 5-methoxy-2-methyl-3-(all-trans-polyprenyl)benzene-1,4-diol + S-adenosyl-L-homocysteine + H(+) [RHEA:28286]
Member: 3-demethylubiquinol 3-O-methyltransferase (EC 2.1.1.64); polyprenyldihydroxybenzoate methyltransferase (EC 2.1.1.114). Genes: COQ3 (A0A8D2PP63)
  a 3-demethylubiquinol + S-adenosyl-L-methionine = a ubiquinol + S-adenosyl-L-homocysteine + H(+) [RHEA:44380]
  a 3-demethylubiquinone + S-adenosyl-L-methionine = a ubiquinone + S-adenosyl-L-homocysteine [RHEA:81215]
  a 3,4-dihydroxy-5-(all-trans-polyprenyl)benzoate + S-adenosyl-L-methionine = a 4-hydroxy-3-methoxy-5-(all-trans-polyprenyl)benzoate + S-adenosyl-L-homocysteine + H(+) [RHEA:44452]
Member: 4-hydroxybenzoate polyprenyltransferase (EC 2.5.1.39). Genes: COQ2 (A0A8D2PIC2)
  an all-trans-polyprenyl diphosphate + 4-hydroxybenzoate = a 4-hydroxy-3-(all-trans-polyprenyl)benzoate + diphosphate [RHEA:44504]
  all-trans-decaprenyl diphosphate + 4-hydroxybenzoate = 4-hydroxy-3-(all-trans-decaprenyl)benzoate + diphosphate [RHEA:44564]
  all-trans-nonaprenyl diphosphate + 4-hydroxybenzoate = 4-hydroxy-3-(all-trans-nonaprenyl)benzoate + diphosphate [RHEA:17709]
Member: 4-hydroxybenzoate polyprenyltransferase (EC 2.5.1.39). Genes: ENSZLMG00000003815.1 (A0A8D2P0S6)
  all-trans-decaprenyl diphosphate + 4-hydroxybenzoate = 4-hydroxy-3-(all-trans-decaprenyl)benzoate + diphosphate [RHEA:44564]
  menadiol + (2E,6E,10E)-geranylgeranyl diphosphate = menaquinol-4 + diphosphate [RHEA:74083]
Member: 3-demethoxyubiquinol 3-hydroxylase (EC 1.14.99.60). Genes: COQ7 (A0A8D2PJ04)
  a 5-methoxy-2-methyl-3-(all-trans-polyprenyl)benzene-1,4-diol + AH2 + O2 = a 3-demethylubiquinol + A + H2O [RHEA:50908]
Member: 4-hydroxy-3-methoxy-5-polyprenylbenzoate decarboxylase (EC 4.1.1.130). Genes: COQ4 (A0A8D2PII3)
  a 4-hydroxy-3-methoxy-5-(all-trans-polyprenyl)benzoate + H(+) = a 2-methoxy-6-(all-trans-polyprenyl)phenol + CO2 [RHEA:81179]
Member: 2-methoxy-6-polyprenylphenol 4-hydroxylase (EC 1.14.15.46); 4-hydroxy-3-polyprenylbenzoate 5-hydroxylase (EC 1.14.15.45). Genes: COQ6 (A0A8D2QVB7)
  a 2-methoxy-6-(all-trans-polyprenyl)phenol + 2 reduced [2Fe-2S]-[ferredoxin] + O2 + 2 H(+) = a 2-methoxy-6-(all-trans-polyprenyl)benzene-1,4-diol + 2 oxidized [2Fe-2S]-[ferredoxin] + H2O [RHEA:81183]
  a 4-hydroxy-3-(all-trans-polyprenyl)benzoate + 2 reduced [2Fe-2S]-[ferredoxin] + O2 + 2 H(+) = a 3,4-dihydroxy-5-(all-trans-polyprenyl)benzoate + 2 oxidized [2Fe-2S]-[ferredoxin] + H2O [RHEA:81195]
Other members. Genes: ENSZLMG00000000576.1 (A0A8D2NLG0), ENSZLMG00000013298.1 (A0A8D2QV80)
